AGORA2 Peptoniphilus lacrimalis 315 B: Fatty acid synthesis
Organism: Peptoniphilus lacrimalis 315 B
86 reactions and 10 genes.
Reactions are grouped by the subsystem they have in other AGORA2 strains.

1. 3-oxoacyl-[acyl-carrier-protein] synthase (n-C10:0), EC 2.3.1.41
   H+ + Malonyl-[acyl-carrier protein] + Octanoyl-ACP (n-C8:0ACP) -> 3-Oxodecanoyl-[acyl-carrier protein] + acyl carrier protein + CO2  (cytoplasm)
   Genes: HMPREF0628_RS06915 and HMPREF0628_RS06890

2. 3-oxoacyl-[acyl-carrier-protein] reductase (n-C10:0), EC 1.1.1.100
   3-Oxodecanoyl-[acyl-carrier protein] + H+ + NADPH <-> (R)-3-Hydroxydecanoyl-[acyl-carrier protein] + NADP+  (cytoplasm)
   Genes: HMPREF0628_RS06895 or HMPREF0628_RS02010 or HMPREF0628_RS06035 or HMPREF0628_RS06010

3. 10-methyl-undecanoyl-ACPmalonyl-[acyl-carrier-protein] C-acyltransferase (decarboxylating), EC 2.3.1.41
   10-methyl-undecanoyl-ACP + H+ + Malonyl-[acyl-carrier protein] -> 12-methyl-3-oxo-tridecanoyl-ACP + acyl carrier protein + CO2  (cytoplasm)
   Genes: HMPREF0628_RS06890 and HMPREF0628_RS06915

4. 12-methyl-3-oxo-tridecanoyl-ACPNADP+ oxidoreductase, EC 1.1.1.100
   12-methyl-3-oxo-tridecanoyl-ACP + H+ + NADPH <-> 12-methyl-3-hydroxy-tridecanoyl-ACP + NADP+  (cytoplasm)
   Genes: HMPREF0628_RS06035 or HMPREF0628_RS06010 or HMPREF0628_RS06895 or HMPREF0628_RS02010

5. 3-oxoacyl-[acyl-carrier-protein] synthase (n-C12:0), EC 2.3.1.41
   Decanoyl-ACP (n-C10:0ACP) + H+ + Malonyl-[acyl-carrier protein] -> 3-Oxododecanoyl-[acyl-carrier protein] + acyl carrier protein + CO2  (cytoplasm)
   Genes: HMPREF0628_RS06890 and HMPREF0628_RS06915

6. 3-oxoacyl-[acyl-carrier-protein] reductase (n-C12:0), EC 1.1.1.100
   3-Oxododecanoyl-[acyl-carrier protein] + H+ + NADPH <-> (R)-3-Hydroxydodecanoyl-[acyl-carrier protein] + NADP+  (cytoplasm)
   Genes: HMPREF0628_RS02010 or HMPREF0628_RS06895 or HMPREF0628_RS06010 or HMPREF0628_RS06035

7. 12-methyl-tridecanoyl-ACPmalonyl-[acyl-carrier-protein] C-acyltransferase (decarboxylating), EC 2.3.1.41
   12-methyl-tridecanoyl-ACP + H+ + Malonyl-[acyl-carrier protein] -> 14-methyl-3-oxo-pentadecanoyl-ACP + acyl carrier protein + CO2  (cytoplasm)
   Genes: HMPREF0628_RS06915 and HMPREF0628_RS06890

8. 14-methyl-3-oxo-pentadecanoyl-ACPNADP+ oxidoreductase, EC 1.1.1.100
   14-methyl-3-oxo-pentadecanoyl-ACP + H+ + NADPH <-> 14-methyl-3-hydroxy-pentadecanoyl-ACP + NADP+  (cytoplasm)
   Genes: HMPREF0628_RS06895 or HMPREF0628_RS02010 or HMPREF0628_RS06035 or HMPREF0628_RS06010

9. 3-oxoacyl-[acyl-carrier-protein] synthase (n-C14:0), EC 2.3.1.41
   Dodecanoyl-ACP (n-C12:0ACP) + H+ + Malonyl-[acyl-carrier protein] -> 3-Oxotetradecanoyl-[acyl-carrier protein] + acyl carrier protein + CO2  (cytoplasm)
   Genes: HMPREF0628_RS06890 and HMPREF0628_RS06915

10. 3-oxoacyl-[acyl-carrier-protein] reductase (n-C14:0), EC 1.1.1.100
   3-Oxotetradecanoyl-[acyl-carrier protein] + H+ + NADPH <-> (R)-3-Hydroxytetradecanoyl-[acyl-carrier protein] + NADP+  (cytoplasm)
   Genes: HMPREF0628_RS06035 or HMPREF0628_RS06010 or HMPREF0628_RS02010 or HMPREF0628_RS06895

11. 3-oxoacyl-[acyl-carrier-protein] synthase (n-C16:0), EC 2.3.1.41
   H+ + Malonyl-[acyl-carrier protein] + Myristoyl-ACP (n-C14:0ACP) -> 3-Oxohexadecanoyl-[acyl-carrier protein] + acyl carrier protein + CO2  (cytoplasm)
   Genes: HMPREF0628_RS06915 and HMPREF0628_RS06890

12. 3-oxoacyl-[acyl-carrier-protein] reductase (n-C16:0), EC 1.1.1.100
   3-Oxohexadecanoyl-[acyl-carrier protein] + H+ + NADPH <-> R-3-hydroxypalmitoyl-[acyl-carrier protein] + NADP+  (cytoplasm)
   Genes: HMPREF0628_RS06895 or HMPREF0628_RS02010 or HMPREF0628_RS06035 or HMPREF0628_RS06010

13. 3-oxoacyl-[acyl-carrier-protein] synthase (n-C18:0), EC 2.3.1.41
   H+ + Malonyl-[acyl-carrier protein] + Palmitoyl-ACP (n-C16:0ACP) -> 3-Oxooctadecanoyl-[acyl-carrier protein] + acyl carrier protein + CO2  (cytoplasm)
   Genes: HMPREF0628_RS06915 and HMPREF0628_RS06890

14. 3-oxoacyl-[acyl-carrier-protein] reductase (n-C18:0), EC 1.1.1.100
   3-Oxooctadecanoyl-[acyl-carrier protein] + H+ + NADPH <-> (R)-3-Hydroxyoctadecanoyl-[acyl-carrier protein] + NADP+  (cytoplasm)
   Genes: HMPREF0628_RS06010 or HMPREF0628_RS06035 or HMPREF0628_RS06895 or HMPREF0628_RS02010

15. 2-methylpropionyl-ACPmalonyl-[acyl-carrier-protein] C-acyltransferase (decarboxylating), EC 2.3.1.41
   2-methylpropionyl-ACP,isobutyryl-ACP + H+ + Malonyl-[acyl-carrier protein] -> 4-methyl-3-oxo-pentanoyl-ACP + acyl carrier protein + CO2  (cytoplasm)
   Genes: HMPREF0628_RS06915 and HMPREF0628_RS06890

16. 4-methyl-3-oxo-pentanoyl-ACPNADP+ oxidoreductase, EC 1.1.1.100
   4-methyl-3-oxo-pentanoyl-ACP + H+ + NADPH <-> 4-methyl-3-hydroxy-pentanoyl-ACP + NADP+  (cytoplasm)
   Genes: HMPREF0628_RS02010 or HMPREF0628_RS06895 or HMPREF0628_RS06035 or HMPREF0628_RS06010

17. 3-methylbutanoyl-ACPmalonyl-[acyl-carrier-protein] C-acyltransferase (decarboxylating), EC 2.3.1.41
   3-methylbutanoyl-ACP,isovaleryl-ACP + H+ + Malonyl-[acyl-carrier protein] -> 5-methyl-3-oxo-hexanoyl-ACP + acyl carrier protein + CO2  (cytoplasm)
   Genes: HMPREF0628_RS06915 and HMPREF0628_RS06890

18. 5-methyl-3-oxo-hexanoyl-ACPNADP+ oxidoreductase, EC 1.1.1.100
   5-methyl-3-oxo-hexanoyl-ACP + H+ + NADPH <-> 5-methyl-3-hydroxy-hexanoyl-ACP + NADP+  (cytoplasm)
   Genes: HMPREF0628_RS02010 or HMPREF0628_RS06895 or HMPREF0628_RS06035 or HMPREF0628_RS06010

19. 5-methyl-3-hydroxy-hexanoyl-ACP hydro-lyase, EC 4.2.1.59
   5-methyl-3-hydroxy-hexanoyl-ACP -> 5-methyl-trans-hex-2-enoyl-ACP + H2O  (cytoplasm)

20. 5mthex2eACP[c][e]:nad[c]P+ oxidoreductase (A-specific), EC 1.3.1.10
   5-methyl-trans-hex-2-enoyl-ACP + H+ + NADPH -> 5-methyl-hexanoyl-ACP + NADP+  (cytoplasm)

21. 5-methyl-hexanoyl-ACPmalonyl-[acyl-carrier-protein] C-acyltransferase (decarboxylating), EC 2.3.1.41
   5-methyl-hexanoyl-ACP + H+ + Malonyl-[acyl-carrier protein] -> 7-methyl-3-oxo-octanoyl-ACP + acyl carrier protein + CO2  (cytoplasm)
   Genes: HMPREF0628_RS06915 and HMPREF0628_RS06890

22. 7-methyl-3-oxo-octanoyl-ACPNADP+ oxidoreductase, EC 1.1.1.100
   7-methyl-3-oxo-octanoyl-ACP + H+ + NADPH <-> 7-methyl-3-hydroxy-octanoyl-ACP + NADP+  (cytoplasm)
   Genes: HMPREF0628_RS06010 or HMPREF0628_RS06035 or HMPREF0628_RS02010 or HMPREF0628_RS06895

23. 7-methyl-3-hydroxy-octanoyl-ACP hydro-lyase, EC 4.2.1.59
   7-methyl-3-hydroxy-octanoyl-ACP -> 7-methyl-trans-oct-2-enoyl-ACP + H2O  (cytoplasm)

24. 7mtoct2eACP[c][e]:nad[c]P+ oxidoreductase (A-specific), EC 1.3.1.10
   7-methyl-trans-oct-2-enoyl-ACP + H+ + NADPH -> 7-methyl-octanoyl-ACP + NADP+  (cytoplasm)

25. 7-methyl-octanoyl-ACPmalonyl-[acyl-carrier-protein] C-acyltransferase (decarboxylating), EC 2.3.1.41
   7-methyl-octanoyl-ACP + H+ + Malonyl-[acyl-carrier protein] -> 9-methyl-3-oxo-decanoyl-ACP + acyl carrier protein + CO2  (cytoplasm)
   Genes: HMPREF0628_RS06890 and HMPREF0628_RS06915

26. 9-methyl-3-oxo-decanoyl-ACPNADP+ oxidoreductase, EC 1.1.1.100
   9-methyl-3-oxo-decanoyl-ACP + H+ + NADPH <-> 9-methyl-3-hydroxy-decanoyl-ACP + NADP+  (cytoplasm)
   Genes: HMPREF0628_RS06035 or HMPREF0628_RS06010 or HMPREF0628_RS06895 or HMPREF0628_RS02010

27. 9-methyl-3-hydroxy-decanoyl-ACP hydro-lyase, EC 4.2.1.59
   9-methyl-3-hydroxy-decanoyl-ACP -> 9-methyl-trans-dec-2-enoyl-ACP + H2O  (cytoplasm)

28. 9-methyl-trans-dec-2-enoyl-ACPNAD+ oxidoreductase (A-specific), EC 1.3.1.9
   9-methyl-trans-dec-2-enoyl-ACP + H+ + NADH -> 9-methyl-decanoyl-ACP + NAD+  (cytoplasm)

29. 9-methyl-decanoyl-ACPmalonyl-[acyl-carrier-protein] C-acyltransferase (decarboxylating), EC 2.3.1.41
   9-methyl-decanoyl-ACP + H+ + Malonyl-[acyl-carrier protein] -> 11-methyl-3-oxo-dodecanoyl-ACP + acyl carrier protein + CO2  (cytoplasm)
   Genes: HMPREF0628_RS06890 and HMPREF0628_RS06915

30. 11-methyl-3-oxo-dodecanoyl-ACPNADP+ oxidoreductase, EC 1.1.1.100
   11-methyl-3-oxo-dodecanoyl-ACP + H+ + NADPH <-> 11-methyl-3-hydroxy-dodecanoyl-ACP + NADP+  (cytoplasm)
   Genes: HMPREF0628_RS06010 or HMPREF0628_RS06035 or HMPREF0628_RS02010 or HMPREF0628_RS06895

31. 11-methyl-3-hydroxy-dodecanoyl-ACP hydro-lyase, EC 4.2.1.59
   11-methyl-3-hydroxy-dodecanoyl-ACP -> 11-methyl-trans-dodec-2-enoyl-ACP + H2O  (cytoplasm)

32. 11-methyl-trans-dodec-2-enoyl-ACPNAD+ oxidoreductase (A-specific), EC 1.3.1.9
   11-methyl-trans-dodec-2-enoyl-ACP + H+ + NADH -> 11-methyl-dodecanoyl-ACP + NAD+  (cytoplasm)

33. 11-methyl-dodecanoyl-ACPmalonyl-[acyl-carrier-protein] C-acyltransferase (decarboxylating), EC 2.3.1.41
   11-methyl-dodecanoyl-ACP + H+ + Malonyl-[acyl-carrier protein] -> 13-methyl-3-oxo-tetra-decanoyl-ACP + acyl carrier protein + CO2  (cytoplasm)
   Genes: HMPREF0628_RS06890 and HMPREF0628_RS06915

34. 13-methyl-3-oxo-tetra-decanoyl-ACPNADP+ oxidoreductase, EC 1.1.1.100
   13-methyl-3-oxo-tetra-decanoyl-ACP + H+ + NADPH <-> 13-methyl-3-hydroxy-tetra-decanoyl-ACP + NADP+  (cytoplasm)
   Genes: HMPREF0628_RS06035 or HMPREF0628_RS06010 or HMPREF0628_RS06895 or HMPREF0628_RS02010

35. 13-methyl-3-hydroxy-tetra-decanoyl-ACP hydro-lyase, EC 4.2.1.59
   13-methyl-3-hydroxy-tetra-decanoyl-ACP -> 13-methyl-trans-tetra-dec-2-enoyl-ACP + H2O  (cytoplasm)

36. 13-methyl-trans-tetra-dec-2-enoyl-ACPNAD+ oxidoreductase (A-specific), EC 1.3.1.9
   13-methyl-trans-tetra-dec-2-enoyl-ACP + H+ + NADH -> 13-methyl-tetra-decanoyl-ACP + NAD+  (cytoplasm)

37. 13-methyl-tetra-decanoyl-ACPmalonyl-[acyl-carrier-protein] C-acyltransferase (decarboxylating), EC 2.3.1.41
   13-methyl-tetra-decanoyl-ACP + H+ + Malonyl-[acyl-carrier protein] -> 15-methyl-3-oxo-hexa-decanoyl-ACP + acyl carrier protein + CO2  (cytoplasm)
   Genes: HMPREF0628_RS06915 and HMPREF0628_RS06890

38. 15-methyl-3-oxo-hexa-decanoyl-ACPNADP+ oxidoreductase, EC 1.1.1.100
   15-methyl-3-oxo-hexa-decanoyl-ACP + H+ + NADPH <-> 15-methyl-3-hydroxy-hexa-decanoyl-ACP + NADP+  (cytoplasm)
   Genes: HMPREF0628_RS06895 or HMPREF0628_RS02010 or HMPREF0628_RS06035 or HMPREF0628_RS06010

39. 15-methyl-3-hydroxy-hexa-decanoyl-ACP hydro-lyase, EC 4.2.1.59
   15-methyl-3-hydroxy-hexa-decanoyl-ACP -> 15-methyl-trans-hexa-dec-2-enoyl-ACP + H2O  (cytoplasm)

40. 15mtpalm2eACP[c][e]:nad[c]P+ oxidoreductase (A-specific), EC 1.3.1.10
   15-methyl-trans-hexa-dec-2-enoyl-ACP + H+ + NADPH -> 15-methyl-hexa-decanoyl-ACP + NADP+  (cytoplasm)

41. 4-methyl-3-oxo-hexanoyl-ACPmalonyl-[acyl-carrier-protein] C-acyltransferase (decarboxylating), EC 2.3.1.41
   2-methylbutanoyl-ACP,2-methylbutyryl-ACP + H+ + Malonyl-[acyl-carrier protein] -> 4-methyl-3-oxo-hexanoyl-ACP + acyl carrier protein + CO2  (cytoplasm)
   Genes: HMPREF0628_RS06915 and HMPREF0628_RS06890

42. 4-methyl-3-oxo-hexanoyl-ACPNADP+ oxidoreductase, EC 1.1.1.100
   4-methyl-3-oxo-hexanoyl-ACP + H+ + NADPH <-> 4-methyl-3-hydroxy-hexanoyl-ACP + NADP+  (cytoplasm)
   Genes: HMPREF0628_RS02010 or HMPREF0628_RS06895 or HMPREF0628_RS06010 or HMPREF0628_RS06035

43. 4-methyl-3-hydroxy-hexanoyl-ACP hydro-lyase, EC 4.2.1.59
   4-methyl-3-hydroxy-hexanoyl-ACP -> 4-methyl-trans-hex-2-enoyl-ACP + H2O  (cytoplasm)

44. 4mthex2eACP[c][e]:nad[c]P+ oxidoreductase (A-specific), EC 1.3.1.10
   4-methyl-trans-hex-2-enoyl-ACP + H+ + NADPH -> 4-methyl-hexanoyl-ACP + NADP+  (cytoplasm)

45. 4-methyl-hexanoyl-ACPmalonyl-[acyl-carrier-protein] C-acyltransferase (decarboxylating), EC 2.3.1.41
   4-methyl-hexanoyl-ACP + H+ + Malonyl-[acyl-carrier protein] -> 6-methyl-3-oxo-octanoyl-ACP + acyl carrier protein + CO2  (cytoplasm)
   Genes: HMPREF0628_RS06890 and HMPREF0628_RS06915

46. 6-methyl-3-oxo-octanoyl-ACPNADP+ oxidoreductase, EC 1.1.1.100
   6-methyl-3-oxo-octanoyl-ACP + H+ + NADPH <-> 6-methyl-3-hydroxy-octanoyl-ACP + NADP+  (cytoplasm)
   Genes: HMPREF0628_RS06035 or HMPREF0628_RS06010 or HMPREF0628_RS06895 or HMPREF0628_RS02010

47. 6-methyl-3-hydroxy-octanoyl-ACP hydro-lyase, EC 4.2.1.59
   6-methyl-3-hydroxy-octanoyl-ACP -> 6-methyl-trans-oct-2-enoyl-ACP + H2O  (cytoplasm)

48. 6-methyl-trans-oct-2-enoyl-ACPNAD+ oxidoreductase (A-specific), EC 1.3.1.9
   6-methyl-trans-oct-2-enoyl-ACP + H+ + NADH -> 6-methyl-octanoyl-ACP + NAD+  (cytoplasm)

49. 6-methyl-octanoyl-ACPmalonyl-[acyl-carrier-protein] C-acyltransferase (decarboxylating), EC 2.3.1.41
   6-methyl-octanoyl-ACP + H+ + Malonyl-[acyl-carrier protein] -> 8-methyl-3-oxo-decanoyl-ACP + acyl carrier protein + CO2  (cytoplasm)
   Genes: HMPREF0628_RS06915 and HMPREF0628_RS06890

50. 8-methyl-3-oxo-decanoyl-ACPNADP+ oxidoreductase, EC 1.1.1.100
   8-methyl-3-oxo-decanoyl-ACP + H+ + NADPH <-> 8-methyl-3-hydroxy-decanoyl-ACP + NADP+  (cytoplasm)
   Genes: HMPREF0628_RS06010 or HMPREF0628_RS06035 or HMPREF0628_RS02010 or HMPREF0628_RS06895

51. 8-methyl-3-hydroxy-decanoyl-ACP hydro-lyase, EC 4.2.1.59
   8-methyl-3-hydroxy-decanoyl-ACP -> 8-methyl-trans-dec-2-enoyl-ACP + H2O  (cytoplasm)

52. 8-methyl-trans-dec-2-enoyl-ACPNAD+ oxidoreductase (A-specific), EC 1.3.1.9
   8-methyl-trans-dec-2-enoyl-ACP + H+ + NADH -> 8-methyl-decanoyl-ACP + NAD+  (cytoplasm)

53. 8-methyl-decanoyl-ACPmalonyl-[acyl-carrier-protein] C-acyltransferase (decarboxylating), EC 2.3.1.41
   8-methyl-decanoyl-ACP + H+ + Malonyl-[acyl-carrier protein] -> 10-methyl-3-oxo-dodecanoyl-ACP + acyl carrier protein + CO2  (cytoplasm)
   Genes: HMPREF0628_RS06890 and HMPREF0628_RS06915

54. 10-methyl-3-oxo-dodecanoyl-ACPNADP+ oxidoreductase, EC 1.1.1.100
   10-methyl-3-oxo-dodecanoyl-ACP + H+ + NADPH <-> 10-methyl-3-hydroxy-dodecanoyl-ACP + NADP+  (cytoplasm)
   Genes: HMPREF0628_RS06010 or HMPREF0628_RS06035 or HMPREF0628_RS02010 or HMPREF0628_RS06895

55. 10-methyl-3-hydroxy-dodecanoyl-ACP hydro-lyase, EC 4.2.1.59
   10-methyl-3-hydroxy-dodecanoyl-ACP -> 10-methyl-trans-dodec-2-enoyl-ACP + H2O  (cytoplasm)

56. 10mtddec2eACP[c][e]:nad[c]P+ oxidoreductase (A-specific), EC 1.3.1.10
   10-methyl-trans-dodec-2-enoyl-ACP + H+ + NADPH -> 10-methyl-dodecanoyl-ACP + NADP+  (cytoplasm)

57. 10-methyl-dodecanoyl-ACPmalonyl-[acyl-carrier-protein] C-acyltransferase (decarboxylating), EC 2.3.1.41
   10-methyl-dodecanoyl-ACP + H+ + Malonyl-[acyl-carrier protein] -> 12-methyl-3-oxo-tetra-decanoyl-ACP + acyl carrier protein + CO2  (cytoplasm)
   Genes: HMPREF0628_RS06890 and HMPREF0628_RS06915

58. 12-methyl-3-oxo-tetra-decanoyl-ACPNADP+ oxidoreductase, EC 1.1.1.100
   12-methyl-3-oxo-tetra-decanoyl-ACP + H+ + NADPH <-> 12-methyl-3-hydroxy-tetra-decanoyl-ACP + NADP+  (cytoplasm)
   Genes: HMPREF0628_RS06010 or HMPREF0628_RS06035 or HMPREF0628_RS06895 or HMPREF0628_RS02010

59. 12-methyl-3-hydroxy-tetra-decanoyl-ACP hydro-lyase, EC 4.2.1.59
   12-methyl-3-hydroxy-tetra-decanoyl-ACP -> 12-methyl-trans-tetra-dec-2-enoyl-ACP + H2O  (cytoplasm)

60. 12-methyl-trans-tetra-dec-2-enoyl-ACPNAD+ oxidoreductase (A-specific), EC 1.3.1.9
   12-methyl-trans-tetra-dec-2-enoyl-ACP + H+ + NADH -> 12-methyl-tetra-decanoyl-ACP + NAD+  (cytoplasm)

61. 12-methyl-tetra-decanoyl-ACPmalonyl-[acyl-carrier-protein] C-acyltransferase (decarboxylating), EC 2.3.1.41
   12-methyl-tetra-decanoyl-ACP + H+ + Malonyl-[acyl-carrier protein] -> 14-methyl-3-oxo-hexa-decanoyl-ACP + acyl carrier protein + CO2  (cytoplasm)
   Genes: HMPREF0628_RS06915 and HMPREF0628_RS06890

62. 14-methyl-3-oxo-hexa-decanoyl-ACPNADP+ oxidoreductase, EC 1.1.1.100
   14-methyl-3-oxo-hexa-decanoyl-ACP + H+ + NADPH <-> 14-methyl-3-hydroxy-hexa-decanoyl-ACP + NADP+  (cytoplasm)
   Genes: HMPREF0628_RS06010 or HMPREF0628_RS06035 or HMPREF0628_RS06895 or HMPREF0628_RS02010

63. 14-methyl-3-hydroxy-hexa-decanoyl-ACP hydro-lyase, EC 4.2.1.59
   14-methyl-3-hydroxy-hexa-decanoyl-ACP -> 14-methyl-trans-hexa-dec-2-enoyl-ACP + H2O  (cytoplasm)

64. 14mtpalm2eACP[c][e]:nad[c]P+ oxidoreductase (A-specific), EC 1.3.1.10
   14-methyl-trans-hexa-dec-2-enoyl-ACP + H+ + NADPH -> 14-methyl-hexa-decanoyl-ACP + NADP+  (cytoplasm)

65. 4-methyl-pentanoyl-ACPmalonyl-[acyl-carrier-protein] C-acyltransferase (decarboxylating), EC 2.3.1.41
   4-methyl-pentanoyl-ACP + H+ + Malonyl-[acyl-carrier protein] -> 6-methyl-3-oxo-heptanoyl-ACP + acyl carrier protein + CO2  (cytoplasm)
   Genes: HMPREF0628_RS06915 and HMPREF0628_RS06890

66. 6-methyl-3-oxo-heptanoyl-ACPNADP+ oxidoreductase, EC 1.1.1.100
   6-methyl-3-oxo-heptanoyl-ACP + H+ + NADPH <-> 6-methyl-3-hydroxy-heptanoyl-ACP + NADP+  (cytoplasm)
   Genes: HMPREF0628_RS02010 or HMPREF0628_RS06895 or HMPREF0628_RS06010 or HMPREF0628_RS06035

67. 3-oxoacyl-[acyl-carrier-protein] synthase (n-C6:0), EC 2.3.1.41
   Butyryl-ACP (n-C4:0ACP) + H+ + Malonyl-[acyl-carrier protein] -> 3-Oxohexanoyl-[acyl-carrier protein] + acyl carrier protein + CO2  (cytoplasm)
   Genes: HMPREF0628_RS06890 and HMPREF0628_RS06915

68. 3-oxoacyl-[acyl-carrier-protein] reductase (n-C6:0), EC 1.1.1.100
   3-Oxohexanoyl-[acyl-carrier protein] + H+ + NADPH <-> (R)-3-Hydroxyhexanoyl-[acyl-carrier protein] + NADP+  (cytoplasm)
   Genes: HMPREF0628_RS06035 or HMPREF0628_RS06010 or HMPREF0628_RS02010 or HMPREF0628_RS06895

69. 6-methyl-heptanoyl-ACPmalonyl-[acyl-carrier-protein] C-acyltransferase (decarboxylating), EC 2.3.1.41
   6-methyl-heptanoyl-ACP + H+ + Malonyl-[acyl-carrier protein] -> 8-methyl-3-oxo-nonanoyl-ACP + acyl carrier protein + CO2  (cytoplasm)
   Genes: HMPREF0628_RS06890 and HMPREF0628_RS06915

70. 8-methyl-3-oxo-nonanoyl-ACPNADP+ oxidoreductase, EC 1.1.1.100
   8-methyl-3-oxo-nonanoyl-ACP + H+ + NADPH <-> 8-methyl-3-hydroxy-nonanoyl-ACP + NADP+  (cytoplasm)
   Genes: HMPREF0628_RS06010 or HMPREF0628_RS06035 or HMPREF0628_RS02010 or HMPREF0628_RS06895

71. 3-oxoacyl-[acyl-carrier-protein] synthase (n-C8:0), EC 2.3.1.41
   H+ + Hexanoyl-ACP (n-C6:0ACP) + Malonyl-[acyl-carrier protein] -> 3-Oxooctanoyl-[acyl-carrier protein] + acyl carrier protein + CO2  (cytoplasm)
   Genes: HMPREF0628_RS06890 and HMPREF0628_RS06915

72. 3-oxoacyl-[acyl-carrier-protein] reductase (n-C8:0), EC 1.1.1.100
   3-Oxooctanoyl-[acyl-carrier protein] + H+ + NADPH <-> (R)-3-Hydroxyoctanoyl-[acyl-carrier protein] + NADP+  (cytoplasm)
   Genes: HMPREF0628_RS06035 or HMPREF0628_RS06010 or HMPREF0628_RS02010 or HMPREF0628_RS06895

73. 8-methyl-nonanoyl-ACPmalonyl-[acyl-carrier-protein] C-acyltransferase (decarboxylating), EC 2.3.1.41
   8-methyl-nonanoyl-ACP + H+ + Malonyl-[acyl-carrier protein] -> 10-methyl-3-oxo-undecanoyl-ACP + acyl carrier protein + CO2  (cytoplasm)
   Genes: HMPREF0628_RS06890 and HMPREF0628_RS06915

74. 10-methyl-3-oxo-undecanoyl-ACPNADP+ oxidoreductase, EC 1.1.1.100
   10-methyl-3-oxo-undecanoyl-ACP + H+ + NADPH <-> 10-methyl-3-hydroxy-undecanoyl-ACP + NADP+  (cytoplasm)
   Genes: HMPREF0628_RS06895 or HMPREF0628_RS02010 or HMPREF0628_RS06010 or HMPREF0628_RS06035

75. 3-hydroxyacyl-CoA dehydratase (3-hydroxyisobutyryl-CoA), EC 4.2.1.17
   2-Methylprop-2-enoyl-CoA + H2O -> (S)-3-Hydroxyisobutyryl-CoA  (cytoplasm)
   Genes: WP_004825068.1 or WP_004823751.1

76. 3-hydroxyacyl-CoA ((R)-3-hydroxybutanoyl-CoA), EC 4.2.1.55
   (R)-3-hydroxybutanoyl-CoA(4-) <-> crotonoyl-CoA(4-) + H2O  (cytoplasm)
   Genes: HMPREF0628_RS00195 or HMPREF0628_RS00205

77. 3-hydroxyacyl-CoA dehydratase (3-hydroxybutanoyl-CoA), EC 4.2.1.17
   (S)-3-hydroxybutanoyl-CoA(4-) <-> crotonoyl-CoA(4-) + H2O  (cytoplasm)
   Genes: WP_004825068.1 or WP_004823751.1

78. 3-hydroxyacyl-CoA dehydratase (3-hydroxyoctanoyl-CoA), EC 4.2.1.17
   (S)-3-Hydroxyoctanoyl-CoA <-> H2O + trans-Oct-2-enoyl-CoA  (cytoplasm)
   Genes: WP_004823751.1 or WP_004825068.1

79. 3-hydroxyacyl-CoA dehydratase (3-hydroxydecanoyl-CoA), EC 4.2.1.17
   (S)-3-Hydroxydecanoyl-CoA <-> trans-Dec-2-enoyl-CoA + H2O  (cytoplasm)
   Genes: WP_004825068.1 or WP_004823751.1

80. 3-hydroxyacyl-CoA dehydratase (3-hydroxydodecanoyl-CoA), EC 4.2.1.17
   (S)-3-Hydroxydodecanoyl-CoA <-> trans-Dodec-2-enoyl-CoA + H2O  (cytoplasm)
   Genes: WP_004825068.1 or WP_004823751.1

81. 3-hydroxyacyl-CoA dehydratase (3-hydroxytetradecanoyl-CoA), EC 4.2.1.17
   (S)-3-Hydroxytetradecanoyl-CoA <-> H2O + trans-Tetradec-2-enoyl-CoA  (cytoplasm)
   Genes: WP_004825068.1 or WP_004823751.1

82. 3-hydroxyacyl-CoA dehydratase (3-hydroxyhexadecanoyl-CoA), EC 4.2.1.17
   (S)-3-Hydroxyhexadecanoyl-CoA <-> H2O + trans-Hexadec-2-enoyl-CoA  (cytoplasm)
   Genes: WP_004825068.1 or WP_004823751.1

83. 2-Methylprop-2-enoyl-CoA (2-Methylbut-2-enoyl-CoA), EC 4.2.1.17
   2-methylcrotonoyl-CoA(4-) + H2O <-> (2S,3S)-3-hydroxy-2-methylbutanoyl-CoA(4-)  (cytoplasm)
   Genes: WP_004825068.1 or WP_004823751.1

84. 3-hydroxyacyl-CoA dehydrogenase (acetoacetyl-CoA), EC 1.1.1.35
   Acetoacetyl-CoA + H+ + NADH <-> (S)-3-hydroxybutanoyl-CoA(4-) + NAD+  (cytoplasm)

85. beta-ketoacyl-ACP synthase, EC 2.3.1.41
   Acetyl-ACP + H+ + Malonyl-[acyl-carrier protein] -> acyl carrier protein + Acetoacetyl-ACP + CO2  (cytoplasm)
   Genes: HMPREF0628_RS06890 and HMPREF0628_RS06915

86. 3-oxoacyl-[acyl-carrier-protein] reductase (n-C4:0), EC 1.1.1.100
   Acetoacetyl-ACP + H+ + NADPH <-> (3R)-3-Hydroxyacyl-[acyl-carrier protein] + NADP+  (cytoplasm)
   Genes: HMPREF0628_RS06895 or HMPREF0628_RS02010 or HMPREF0628_RS06035 or HMPREF0628_RS06010

Genes: HMPREF0628_RS06895, HMPREF0628_RS02010, HMPREF0628_RS06035, HMPREF0628_RS06010, HMPREF0628_RS06915, HMPREF0628_RS06890, WP_004825068.1, WP_004823751.1, HMPREF0628_RS00195, HMPREF0628_RS00205